Organism: Streptomyces taklimakanensis. Proteins placed by automatic annotation (unreviewed entries).

Member: phosphoenolpyruvate carboxykinase (GTP) (EC 4.1.1.32). Genes: pckG (F0L17_16950, A0A6G2BFB8)
  oxaloacetate + GTP = phosphoenolpyruvate + GDP + CO2 [RHEA:10388]
Member: fructose-bisphosphatase (EC 3.1.3.11). Genes: glpX (F0L17_17165, A0A6G2BFY3)
  beta-D-fructose 1,6-bisphosphate + H2O = beta-D-fructose 6-phosphate + phosphate [RHEA:11064]
Member: glucose-6-phosphate isomerase (EC 5.3.1.9). Genes: pgi (F0L17_05210, A0A6G2B8E4)
  alpha-D-glucose 6-phosphate = beta-D-fructose 6-phosphate [RHEA:11816]
Member: triose-phosphate isomerase (EC 5.3.1.1). Genes: tpiA (F0L17_05225, A0A6G2B8F6)
  D-glyceraldehyde 3-phosphate = dihydroxyacetone phosphate [RHEA:18585]

Pathway: gluconeogenesis (carbohydrate biosynthesis) in Streptomyces taklimakanensis.
